Organism: Lotus japonicus
Source: MapMan bin assignment (MapMan store resource 543)

Genes assigned to this bin (1):
- lotjagi1g1v0767000

MapMan bin: Cell division > cell cycle organisation > cell cycle control > regulatory checkpoint kinase (WEE1)
Identifier: 13.2.1.5
Parent bin: Cell division > cell cycle organisation > cell cycle control
